3-deoxy-D-manno-octulosonate biosynthesis in Ignatzschineria ureiclastica

Class: Carbohydrate biosynthesis. Proteins placed by automatic annotation (unreviewed entries).

Sub-pathway: 3-deoxy-D-manno-octulosonate from D-ribulose 5-phosphate
Step 2 of 3: 3-deoxy-8-phosphooctulonate synthase (EC 2.5.1.55). Genes: DC083_08150 (A0A2U2ADE0)
  D-arabinose 5-phosphate + phosphoenolpyruvate + H2O = 3-deoxy-alpha-D-manno-2-octulosonate-8-phosphate + phosphate [RHEA:14053]
